L-tryptophan biosynthesis in Stieleria neptunia

Class: Amino-acid biosynthesis. Proteins placed by automatic annotation (unreviewed entries).

Sub-pathway: L-tryptophan from chorismate
Step 1 of 5: anthranilate synthase (EC 4.1.3.27). Genes: trpE (Enr13x_75930, A0A518I3J5)
  chorismate + L-glutamine = anthranilate + pyruvate + L-glutamate + H(+) [RHEA:21732]
Step 2 of 5: anthranilate phosphoribosyltransferase (EC 2.4.2.18). Genes: trpD (Enr13x_34960, A0A518HS09)
  N-(5-phospho-beta-D-ribosyl)anthranilate + diphosphate = 5-phospho-alpha-D-ribose 1-diphosphate + anthranilate [RHEA:11768]
Step 3 of 5: phosphoribosylanthranilate isomerase (EC 5.3.1.24). Genes: trpF (Enr13x_32280, A0A518HR88)
  N-(5-phospho-beta-D-ribosyl)anthranilate = 1-(2-carboxyphenylamino)-1-deoxy-D-ribulose 5-phosphate [RHEA:21540]
Step 4 of 5: indole-3-glycerol-phosphate synthase (EC 4.1.1.48). Genes: trpC (Enr13x_27600, A0A518HPZ1)
  1-(2-carboxyphenylamino)-1-deoxy-D-ribulose 5-phosphate + H(+) = (1S,2R)-1-C-(indol-3-yl)glycerol 3-phosphate + CO2 + H2O [RHEA:23476]
Step 5 of 5: tryptophan synthase (EC 4.2.1.20). Genes: trpA (Enr13x_35280, A0A518HS81), trpB (Enr13x_65710, A0A518I0N8)
  (1S,2R)-1-C-(indol-3-yl)glycerol 3-phosphate + L-serine = D-glyceraldehyde 3-phosphate + L-tryptophan + H2O [RHEA:10532]
